A KEGG organism pathway
Organism: Paralichthys olivaceus (Japanese flounder) (Eukaryotes > Animals > Fishes > other Teleostei)
The steps and any description are KEGG's general ones. This genome's genes are matched to them by orthology.

[Reaction sequence 1]
Step 1: D-Fructose 6-phosphate => D-Glucosamine 6-phosphate. L-Glutamine + D-Fructose 6-phosphate <=> L-Glutamate + D-Glucosamine 6-phosphate (R00768, EC 2.6.1.16). Catalysed by glutamine---fructose-6-phosphate transaminase (isomerizing): gfpt2 (109628307), 109633638.
Step 2: D-Glucosamine 6-phosphate => N-Acetyl-D-glucosamine 6-phosphate. Acetyl-CoA + D-Glucosamine 6-phosphate <=> CoA + N-Acetyl-D-glucosamine 6-phosphate (R02058, EC 2.3.1.4). Catalysed by glucosamine-phosphate N-acetyltransferase: gnpnat1 (109625029).
Step 3: N-Acetyl-D-glucosamine 6-phosphate <=> N-Acetyl-alpha-D-glucosamine 1-phosphate (R08193, EC 5.4.2.3). Catalysed by phosphoacetylglucosamine mutase: pgm3 (109632603).
Step 4: N-Acetyl-alpha-D-glucosamine 1-phosphate => UDP-N-acetyl-alpha-D-glucosamine. UTP + N-Acetyl-alpha-D-glucosamine 1-phosphate <=> Diphosphate + UDP-N-acetyl-alpha-D-glucosamine (R00416, EC 2.7.7.23). Catalysed by UDP-N-acetylglucosamine/UDP-N-acetylgalactosamine diphosphorylase: uap1 (109625852), uap1l1 (109646609).

[Reaction sequence 2]
Step 1: alpha-D-Glucose => alpha-D-Glucose 6-phosphate. ATP + alpha-D-Glucose <=> ADP + alpha-D-Glucose 6-phosphate (R01786, EC 2.7.1.1, 2.7.1.2). Catalysed by hexokinase: 109631051, hk2 (109633656), hk1 (109636855), 109636918, 109641845, 109644131; glucokinase: gck (109637065).
Step 2: alpha-D-Glucose 6-phosphate <=> D-Glucose 1-phosphate. D-Glucose 1-phosphate <=> alpha-D-Glucose 6-phosphate (R00959, EC 5.4.2.2). Catalysed by phosphoglucomutase: pgm1 (109636678), 109637714; phosphoglucomutase / phosphopentomutase: pgm2 (109638416).
Step 3: D-Glucose 1-phosphate <=> UDP-glucose. UTP + D-Glucose 1-phosphate <=> Diphosphate + UDP-glucose (R00289, EC 2.7.7.9). Catalysed by UTP--glucose-1-phosphate uridylyltransferase: ugp2b (109630975), 109644380.

[Reaction sequence 3]
Step 1: D-Mannose => D-Mannose 6-phosphate. ATP + D-Mannose <=> ADP + D-Mannose 6-phosphate (R01326, EC 2.7.1.1). Catalysed by hexokinase: 109631051, hk2, hk1, 109636918, 109641845, 109644131.
Step 2: D-Mannose 6-phosphate <=> D-Mannose 1-phosphate (R01818, EC 5.4.2.8). Catalysed by phosphomannomutase: pmm2 (109627225), pmm1 (109641061).
Step 3: D-Mannose 1-phosphate <=> GDP-mannose. GTP + D-Mannose 1-phosphate <=> Diphosphate + GDP-mannose (R00885, EC 2.7.7.13). Catalysed by mannose-1-phosphate guanylyltransferase: gmppaa (109631421), gmppb (109635590).

[Reaction sequence 4]
Step 1: L-Fucose => L-Fucose 1-phosphate. ATP + L-Fucose <=> ADP + L-Fucose 1-phosphate (R03161, EC 2.7.1.52). Catalysed by fucokinase: 109647017.
Step 2: L-Fucose 1-phosphate <=> GDP-L-fucose. GTP + L-Fucose 1-phosphate <=> Diphosphate + GDP-L-fucose (R01951, EC 2.7.7.30). Catalysed by fucose-1-phosphate guanylyltransferase: fpgt (109625635).

[Reaction sequence 5 (genes listed for only part of it)]
Step 1: UDP-glucose => UDP-glucuronate. UDP-glucose + H2O + 2 NAD+ <=> UDP-glucuronate + 2 NADH + 2 H+ (R00286, EC 1.1.1.22). Catalysed by UDPglucose 6-dehydrogenase: map9 (109637801).
Step 2: UDP-glucuronate => UDP-D-xylose. UDP-glucuronate <=> UDP-D-xylose + CO2 (R01384, EC 4.1.1.35). Catalysed by UDP-glucuronate decarboxylase: uxs1 (109631441).
Step 3: UDP-D-xylose <=> UDP-L-arabinose. Reaction R01473. No gene is listed for this step.

[Further reactions]
N-Acetyl-alpha-D-galactosamine 1-phosphate <=> UDP-N-acetyl-D-galactosamine. UTP + N-Acetyl-alpha-D-galactosamine 1-phosphate <=> Diphosphate + UDP-N-acetyl-D-galactosamine (R10183, EC 2.7.7.83). Catalysed by UDP-N-acetylglucosamine/UDP-N-acetylgalactosamine diphosphorylase: uap1, uap1l1.
N-Acetyl-D-glucosamine => N-Acetyl-D-glucosamine 6-phosphate. ATP + N-Acetyl-D-glucosamine <=> ADP + N-Acetyl-D-glucosamine 6-phosphate (R01201, EC 2.7.1.59). Catalysed by N-acetylglucosamine kinase: nagk (109634768).
D-Fructose 6-phosphate <=> D-Mannose 6-phosphate. D-Mannose 6-phosphate <=> D-Fructose 6-phosphate (R00772, EC 5.3.1.8). Catalysed by mannose-6-phosphate isomerase: mpi (109624572).
alpha-D-Galactose 1-phosphate <=> UDP-alpha-D-galactose. UDP-glucose + alpha-D-Galactose 1-phosphate <=> D-Glucose 1-phosphate + UDP-alpha-D-galactose (R00955, EC 2.7.7.12). Catalysed by UDPglucose--hexose-1-phosphate uridylyltransferase: galt (109626364).
UDP-glucose <=> UDP-alpha-D-galactose (R00291, EC 5.1.3.2). Catalysed by UDP-glucose 4-epimerase: gale (109642970).
D-Glucuronate => D-Glucuronate 1-phosphate. ATP + D-Glucuronate <=> ADP + D-Glucuronate 1-phosphate (R01476, EC 2.7.1.43). Catalysed by glucuronokinase: gkup (109634446).
D-Glucosamine 6-phosphate => D-Fructose 6-phosphate. D-Glucosamine 6-phosphate + H2O <=> D-Fructose 6-phosphate + Ammonia (R00765, EC 3.5.99.6). Catalysed by glucosamine-6-phosphate deaminase: gnpda2 (109627814), gnpda1 (109644325).
UDP-N-acetyl-alpha-D-glucosamine => Chitin. UDP-N-acetyl-alpha-D-glucosamine + Chitin <=> UDP + Chitin (R02335, EC 2.4.1.16). Catalysed by chitin synthase: chs1 (109636909).
N-Acetyl-D-glucosamine <=> N-Acetyl-D-mannosamine (R01207, EC 5.1.3.8). Catalysed by N-acylglucosamine 2-epimerase: renbp (109639668).
N-Acetyl-D-mannosamine => N-Acetyl-D-mannosamine 6-phosphate. ATP + N-Acetyl-D-mannosamine <=> ADP + N-Acetyl-D-mannosamine 6-phosphate (R02705, EC 2.7.1.60). Catalysed by bifunctional UDP-N-acetylglucosamine 2-epimerase / N-acetylmannosamine kinase: gne (109627674).
N-Acetyl-D-glucosamine 6-phosphate => D-Glucosamine 6-phosphate. N-Acetyl-D-glucosamine 6-phosphate + H2O <=> D-Glucosamine 6-phosphate + Acetate (R02059, EC 3.5.1.25). Catalysed by N-acetylglucosamine-6-phosphate deacetylase: amdhd2 (109648303).
D-Glucosamine => D-Glucosamine 6-phosphate. ATP + D-Glucosamine <=> ADP + D-Glucosamine 6-phosphate (R01961, EC 2.7.1.1). Catalysed by hexokinase: 109631051, hk2, hk1, 109636918, 109641845, 109644131.
Chitobiose => N-Acetyl-D-glucosamine. Chitobiose + H2O <=> 2 N-Acetyl-D-glucosamine (R00022, EC 3.2.1.52). Catalysed by hexosaminidase: hexb (109626227).
alpha-D-Glucose 6-phosphate <=> beta-D-Fructose 6-phosphate (R02740, EC 5.3.1.9). Catalysed by glucose-6-phosphate isomerase: gpib (109624733), gpia (109647680).
alpha-D-Glucose 6-phosphate <=> D-Fructose 6-phosphate (R13199, EC 5.3.1.9). Catalysed by glucose-6-phosphate isomerase: gpib, gpia.
D-Fructose => D-Fructose 6-phosphate. ATP + D-Fructose <=> ADP + D-Fructose 6-phosphate (R00760, EC 2.7.1.1). Catalysed by hexokinase: 109631051, hk2, hk1, 109636918, 109641845, 109644131.
N-Acetyl-D-galactosamine => N-Acetyl-alpha-D-galactosamine 1-phosphate. N-Acetyl-D-galactosamine + ATP <=> N-Acetyl-alpha-D-galactosamine 1-phosphate + ADP (R08967, EC 2.7.1.157). Catalysed by N-acetylgalactosamine kinase: galk2 (109624422).

The pathway described above: Amino sugar and nucleotide sugar metabolism - Paralichthys olivaceus (Japanese flounder)
KEGG pathway pov00520
Class: Metabolism > Glycan biosynthesis and metabolism

[Modules complete in this genome]
UDP-Glc biosynthesis, Glc => UDP-Glc (M00549)
UDP-GlcNAc biosynthesis, eukaryotes, Fru-6P => UDP-GlcNAc (M00892)
UDP-GlcNAc biosynthesis, GlcNAc => UDP-GlcNAc (M01003)
GDP-Man biosynthesis, Man => GDP-Man (M01015)
GDP-L-Fuc biosynthesis, L-Fuc => GDP-L-Fuc (M01001)
GDP-Man biosynthesis, Fru-6P => GDP-Man (M01000)
